Organism: Acer truncatum
Source: MapMan bin assignment (PLAZA 5.0)

Genes assigned to this bin (1):
- Atru.chr5.1426

MapMan bin: Cell cycle organisation > mitosis and meiosis > meiotic recombination > meiotic crossover > class I interference-sensitive crossover pathway > accessory protein (BVF1)
Identifier: 13.3.5.5.1.9
Parent bin: Cell cycle organisation > mitosis and meiosis > meiotic recombination > meiotic crossover > class I interference-sensitive crossover pathway
